UDP-4-deoxy-4-formamido-beta-L-arabinose biosynthesis in Trabulsiella guamensis ATCC 49490

Class: Nucleotide-sugar biosynthesis. Proteins placed by automatic annotation (unreviewed entries).

Sub-pathway: UDP-4-deoxy-4-formamido-beta-L-arabinose from UDP-alpha-D-glucuronate
Step 1 of 3: UDP-glucuronic acid oxidase (UDP-4-keto-hexauronic acid decarboxylating) (EC 1.1.1.305); UDP-4-amino-4-deoxy-L-arabinose formyltransferase (EC 2.1.2.13). Genes: arnA (GTGU_03177, A0A085A2L0)
  UDP-alpha-D-glucuronate + NAD(+) = UDP-beta-L-threo-pentopyranos-4-ulose + CO2 + NADH [RHEA:24702]
  UDP-4-amino-4-deoxy-beta-L-arabinose + (6R)-10-formyltetrahydrofolate = UDP-4-deoxy-4-formamido-beta-L-arabinose + (6S)-5,6,7,8-tetrahydrofolate + H(+) [RHEA:24706]
Step 2 of 3: UDP-4-amino-4-deoxy-L-arabinose aminotransferase (EC 2.6.1.87). Genes: arnB (GTGU_03179, A0A085A2L2)
  UDP-4-amino-4-deoxy-beta-L-arabinose + 2-oxoglutarate = UDP-beta-L-threo-pentopyranos-4-ulose + L-glutamate [RHEA:24710]
